Pyrimidine synthesis in Actinomyces hongkongensis HKU8
Subsystem of AGORA2 Actinomyces hongkongensis HKU8, a genome-scale metabolic model of Actinomyces hongkongensis HKU8, version 2.01. It holds 7 reactions and 8 genes.

1. Carbamoyl-Phosphate Synthase (Glutamine-Hydrolysing), EC 6.3.5.5
   2 ATP + L-glutamine + H2O + Bicarbonate → 2 ADP + Carbamoyl phosphate + L-glutamate + 2 H+ + phosphate  (cytosol)
   Genes: BH719_RS00510 and BH719_RS00505

2. aspartate carbamoyltransferase, EC 2.1.3.2
   L-aspartate + Carbamoyl phosphate → N-Carbamoyl-L-aspartate + H+ + phosphate  (cytosol)
   Genes: BH719_RS00495

3. Dihydroorotase, EC 3.5.2.3
   (S)-dihydroorotate + H2O ⇌ N-Carbamoyl-L-aspartate + H+  (cytosol)
   Genes: BH719_RS00500

4. Orotidine-5-phosphate pyrophosphate phosphoribosyltransferase, EC 2.4.2.10
   Orotate + 5-Phospho-alpha-D-ribose 1-diphosphate → Orotidine 5-phosphate + Diphosphate  (cytosol)
   Genes: BH719_RS05125

5. Orotidine-5-Phosphate Decarboxylase, EC 4.1.1.23
   H+ + Orotidine 5-phosphate → CO2 + UMP  (cytosol)
   Genes: BH719_RS00515

6. thymidine kinase GTPThymidine, EC 2.7.1.21
   GTP + Thymidine → dTMP + GDP + H+  (cytosol)

7. yUMP synthetase, EC 4.2.1.70
   alpha-D-Ribose 5-phosphate + uracil ⇌ H2O + Pseudouridine 5-phosphate  (cytosol)
   Genes: unknown gene and BH719_RS00290 and unknown gene and BH719_RS01910 and unknown genes